A KEGG organism pathway
Organism: Corynebacterium ureicelerivorans (Prokaryotes > Bacteria > Actinomycetota > Corynebacterium)
Derived from the reference map by orthology, which does not show that the pathway is active here.

## Reaction sequence 1 (genes listed for only part of it)
1) Pyruvate => (R)-2-Methylmalate. Reaction R07399. No gene is listed for this step.
2) (R)-2-Methylmalate <=> 2-Methylmaleate. (R)-2-Methylmalate <=> 2-Methylmaleate + H2O (R03896, EC 4.2.1.35). Catalysed by 3-isopropylmalate/(R)-2-methylmalate dehydratase large subunit: CUREI_05470; 3-isopropylmalate/(R)-2-methylmalate dehydratase small subunit: CUREI_05475.
3) 2-Methylmaleate <=> D-erythro-3-Methylmalate. 2-Methylmaleate + H2O <=> D-erythro-3-Methylmalate (R03898, EC 4.2.1.35). Catalysed by 3-isopropylmalate/(R)-2-methylmalate dehydratase large subunit: CUREI_05470; 3-isopropylmalate/(R)-2-methylmalate dehydratase small subunit: CUREI_05475.
4) D-erythro-3-Methylmalate <=> 2-Oxobutanoate. 2-Oxobutanoate + CO2 + NADH + H+ <=> D-erythro-3-Methylmalate + NAD+ (R00994, EC 1.1.1.85). Catalysed by 3-isopropylmalate dehydrogenase: CUREI_05360.

## Further reactions
- Pyruvate => (S)-2-Acetolactate. (S)-2-Acetolactate + CO2 <=> 2 Pyruvate (R00226, EC 2.2.1.6). Catalysed by acetolactate synthase I/II/III large subunit: CUREI_05320; acetolactate synthase I/III small subunit: CUREI_05325.
- (S)-2-Acetolactate => (R)-Acetoin. (S)-2-Acetolactate <=> (R)-Acetoin + CO2 (R02948, EC 4.1.1.5). Catalysed by acetolactate decarboxylase: CUREI_02335.

This pathway is C5-Branched dibasic acid metabolism - Corynebacterium ureicelerivorans.
KEGG pathway cuv00660
Class: Metabolism > Carbohydrate metabolism
